Organism: [Torrubiella] hemipterigena. Proteins placed by automatic annotation (unreviewed entries).

Sub-pathway: nicotinate D-ribonucleotide from nicotinate
Step 1 of 1: nicotinate phosphoribosyltransferase (EC 6.3.4.21). Genes: VHEMI03751 (A0A0A1TC74)
  5-phospho-alpha-D-ribose 1-diphosphate + nicotinate + ATP + H2O = nicotinate beta-D-ribonucleotide + ADP + phosphate + diphosphate [RHEA:36163]

Sub-pathway: quinolinate from L-kynurenine
Step 1 of 3: kynurenine 3-monooxygenase (EC 1.14.13.9). Genes: BNA4 (VHEMI04783, A0A0A1TH39)
  L-kynurenine + NADPH + O2 + H(+) = 3-hydroxy-L-kynurenine + NADP(+) + H2O [RHEA:20545]
Step 2 of 3: kynureninase (EC 3.7.1.3). Genes: BNA5 (VHEMI09849, A0A0A1THB4)
  3-hydroxy-L-kynurenine + H2O = 3-hydroxyanthranilate + L-alanine + H(+) [RHEA:25143]
  L-kynurenine + H2O = anthranilate + L-alanine + H(+) [RHEA:16813]
Step 3 of 3: 3-hydroxyanthranilate 3,4-dioxygenase (EC 1.13.11.6). Genes: BNA1 (VHEMI02637, A0A0A1T8H7)
  3-hydroxyanthranilate + O2 = (2Z,4Z)-2-amino-3-carboxymuconate 6-semialdehyde [RHEA:17953]

Sub-pathway: nicotinate D-ribonucleotide from quinolinate
Step 1 of 1: nicotinate-nucleotide diphosphorylase (carboxylating) (EC 2.4.2.19). Genes: VHEMI06590 (A0A0A1T116), VHEMI04388 (A0A0A1TE39)
  nicotinate beta-D-ribonucleotide + CO2 + diphosphate = quinolinate + 5-phospho-alpha-D-ribose 1-diphosphate + 2 H(+) [RHEA:12733]

Sub-pathway: deamido-NAD(+) from nicotinate D-ribonucleotide
Step 1 of 1: nicotinate-nucleotide adenylyltransferase (EC 2.7.7.18); nicotinamide-nucleotide adenylyltransferase (EC 2.7.7.1). Genes: VHEMI06930 (A0A0A1TM16)
  nicotinate beta-D-ribonucleotide + ATP + H(+) = deamido-NAD(+) + diphosphate [RHEA:22860]
  beta-nicotinamide D-ribonucleotide + ATP + H(+) = diphosphate + NAD(+) [RHEA:21360]

Sub-pathway: NAD(+) from deamido-NAD(+) (L-Gln route)
Step 1 of 1: NAD(+) synthase (glutamine-hydrolyzing) (EC 6.3.5.1). Genes: VHEMI02538 (A0A0A1T869)
  deamido-NAD(+) + L-glutamine + ATP + H2O = L-glutamate + AMP + diphosphate + NAD(+) + H(+) [RHEA:24384]

Pathway: NAD(+) biosynthesis (cofactor biosynthesis) in [Torrubiella] hemipterigena.
